Organism: Lotus japonicus
Source: MapMan bin assignment (MapMan store resource 543)

Genes assigned to this bin (1):
- lotjagi4g1v0273400

MapMan bin: RNA biosynthesis > transcriptional regulation > transcriptional repression > PPD-KIX repressor complex > component KIX
Identifier: 15.5.51.7.2
Parent bin: RNA biosynthesis > transcriptional regulation > transcriptional repression > PPD-KIX repressor complex
